Lipid A biosynthesis in Thiohalobacter thiocyanaticus FOKN1

Genome GCF_002356355.1 (Gammaproteobacteria); 9 of 9 orthologous groups present.

- LpxA, Acyl-[acyl carrier protein]--UDP-N-acetylglucosamine O-acyltransferase (COG1043; EC 2.3.1.129): CFK21_RS10080 (WP_304440681.1, 244 aa)
- LpxC, UDP-3-O-acyl-N-acetylglucosamine deacetylase (COG0774; EC 3.5.1.108): CFK21_RS12985 (WP_096367058.1, 304 aa)
- LpxD, UDP-3-O-[3-hydroxymyristoyl] glucosamine N-acyltransferase (COG1044; EC 2.3.1.191): CFK21_RS10090 (WP_231971498.1, 354 aa)
- LpxB, Lipid A disaccharide synthetase (COG0763; EC 2.4.1.182): CFK21_RS10075 (WP_172844289.1, 396 aa)
- LpxK, Tetraacyldisaccharide-1-P 4'-kinase (Lipid A 4'-kinase) (COG1663; EC 2.7.1.130): CFK21_RS08825 (WP_096366316.1, 347 aa)
- KdsA, 3-deoxy-D-manno-octulosonic acid (KDO) 8-phosphate synthase (COG2877; EC 2.5.1.55): CFK21_RS10025 (WP_096367574.1, 278 aa)
- KdsB, CMP-2-keto-3-deoxyoctulosonic acid synthetase (COG1212; EC 2.7.7.38): CFK21_RS08835 (WP_096366318.1, 253 aa)
- KdtA, 3-deoxy-D-manno-octulosonic-acid transferase (COG1519; EC 2.4.99.12;EC 2.4.99.13): CFK21_RS03015 (WP_096367460.1, 419 aa)
- LpxP, Palmitoleoyl-ACP: Kdo2-lipid-IV acyltransferase (COG1560; EC 2.3.1.242): CFK21_RS01645 (WP_096364101.1, 286 aa), CFK21_RS03010 (WP_096364648.1, 305 aa), CFK21_RS06275 (WP_096365812.1, 315 aa), CFK21_RS06285 (WP_096365816.1, 333 aa)
